A KEGG organism pathway
Organism: Brachyistius frenatus (kelp perch) (Eukaryotes > Animals > Fishes > other Teleostei)
The steps and any description are KEGG's general ones. This genome's genes are matched to them by orthology.

Genes
  get3 (138624583): (RefSeq) ATPase GET3 [K01551; EC 7.3.2.7, 7.3.-.-]
  srp14 (138632817): signal recognition particle subunit SRP14 [K03104]
  srp19 (138637097): signal recognition particle subunit SRP19 [K03105]
  srp54 (138628533): signal recognition particle subunit SRP54 [K03106; EC 3.6.5.4]
  srp68 (138620186): signal recognition particle subunit SRP68 [K03107]
  srp72 (138631528): signal recognition particle subunit SRP72 [K03108]
  srp9 (138626664): signal recognition particle subunit SRP9 [K03109]
  oxa1l (138633012): YidC/Oxa1 family membrane protein insertase [K03217]
  sec61g (138624969): (RefSeq) protein transport protein Sec61 subunit gamma [K07342]
  sec61b (138619523): (RefSeq) protein transport protein Sec61 subunit beta [K09481]
  hspa5 (138630716): (RefSeq) endoplasmic reticulum chaperone BiP [K09490; EC 5.6.1.10]
  sec63 (138635878): translocation protein SEC63 [K09540]
  immp1l (138618129): mitochondrial inner membrane protease subunit 1 [K09647; EC 3.4.21.-]
  immp2l (138630252): mitochondrial inner membrane protease subunit 2 [K09648; EC 3.4.21.-]
  sec61a1a (138626150): (RefSeq) protein transport protein Sec61 subunit alpha-like 1 [K10956]
  138629460: protein transport protein Sec61 subunit alpha-like 1 [K10956]
  srprb (138625431): signal recognition particle receptor subunit beta [K12272]
  sec62 (138617388): (RefSeq) translocation protein SEC62 [K12275]
  spcs1 (138627930): signal peptidase complex subunit 1 [K12946; EC 3.4.-.-]
  spcs2 (138627845): signal peptidase complex subunit 2 [K12947; EC 3.4.-.-]
  spcs3 (138614212): signal peptidase complex subunit 3 [K12948; EC 3.4.-.-]
  sec11a (138616313): signal peptidase I [K13280; EC 3.4.21.89]
  srpra (138629629): signal recognition particle receptor subunit alpha [K13431]
  sgta (138635100): small glutamine-rich tetratricopeptide repeat-containing protein alpha [K16365]
  get1 (138626747): (RefSeq) guided entry of tail-anchored proteins factor 1 isoform X1 [K22384]
  get4 (138633251): (RefSeq) Golgi to ER traffic protein 4 homolog [K23387]
  ubl4a (138621620): (RefSeq) ubiquitin-like protein 4A [K23388]
  bag6 (138630554): large proline-rich protein BAG6 [K23390]
  bag6l (138634042): large proline-rich protein BAG6 [K23390]
  tmem208 (138625020): SRP-independent targeting protein 2 [K27164]

The pathway described above: Protein export - Brachyistius frenatus (kelp perch)
KEGG pathway bfre03060
Class: Genetic Information Processing > Folding, sorting and degradation

The protein export is the active transport of proteins from the cytoplasm to the exterior of the cell, or to the periplasmic compartment in Gram-negative bacteria. The sec dependent pathway is the general protein export system that transports newly synthesized proteins into or across the cell membrane. The translocation channel is formed from a conserved trimeric membrane protein complex, called the Sec61/SecY complex. The twin-arginine translocation (Tat) pathway is another protein transport system that transports folded proteins in bacteria, archaea, and chloroplasts. Many Tat systems comprise three functionally different membrane proteins, TatA, TatB, and TatC, but TatA and TatE seem to have overlapping functions, with TatA having by far the more important role.
